Organism: Chloracidobacterium thermophilum B. Proteins placed by automatic annotation (unreviewed entries).

Sub-pathway: sn-glycerol 3-phosphate from glycerol
Step 1 of 1: glycerol kinase (EC 2.7.1.30). Genes: glpK (Cabther_A1169, G2LD63)
  glycerol + ATP = sn-glycerol 3-phosphate + ADP + H(+) [RHEA:21644]

Pathway: glycerol degradation via glycerol kinase pathway (polyol metabolism) in Chloracidobacterium thermophilum B.
